A KEGG organism pathway
Organism: Bombiscardovia nodaiensis (Prokaryotes > Bacteria > Actinomycetota > Bombiscardovia)
Projected from a reference pathway through KEGG orthologs, so not all of it need apply to this organism.
Only part of this genome's gene assignments is listed here.

## Reaction sequence 1
(1) D-Galactose <=> alpha-D-Galactose (R10619, EC 5.1.3.3). Catalysed by aldose 1-epimerase: KIM372_11270.
(2) alpha-D-Galactose => alpha-D-Galactose 1-phosphate. ATP + alpha-D-Galactose <=> ADP + alpha-D-Galactose 1-phosphate (R01092, EC 2.7.1.6). Catalysed by galactokinase: galK (KIM372_13330).
(3) alpha-D-Galactose 1-phosphate + UDP-glucose <=> UDP-alpha-D-galactose + D-Glucose 1-phosphate. UDP-glucose + alpha-D-Galactose 1-phosphate <=> D-Glucose 1-phosphate + UDP-alpha-D-galactose (R00955, EC 2.7.7.12). Catalysed by UDPglucose--hexose-1-phosphate uridylyltransferase: galT1 (KIM372_13340).
(4) UDP-alpha-D-galactose <=> UDP-glucose. UDP-glucose <=> UDP-alpha-D-galactose (R00291, EC 5.1.3.2). Catalysed by UDP-glucose 4-epimerase: galE2 (KIM372_04870).

## Further reactions
UDP-alpha-D-galactose <=> UDP-alpha-D-galactofuranose (R00505, EC 5.4.99.9). Catalysed by UDP-galactopyranose mutase: gif (KIM372_16650).
D-Galactose <=> D-Tagatose (R13545, EC 5.3.1.4). Catalysed by L-arabinose isomerase: araA (KIM372_13740).
Lactose => alpha-D-Glucose + D-Galactose. Lactose + H2O <=> alpha-D-Glucose + D-Galactose (R01678, EC 3.2.1.23). Catalysed by beta-galactosidase: ebgA_2 (KIM372_11390).
alpha-D-Glucose <=> alpha-D-Glucose 6-phosphate. ATP + alpha-D-Glucose <=> ADP + alpha-D-Glucose 6-phosphate (R01786, EC 2.7.1.2). Catalysed by glucokinase: KIM372_01260.
Galactan => D-Galactose. Galactan + H2O <=> D-Galactose + Galactan (R01105, EC 3.2.1.23). Catalysed by beta-galactosidase: ebgA_2; beta-galactosidase: bga (KIM372_17780).
alpha-D-Galactosyl-(1->3)-1D-myo-inositol <=> D-Galactose + myo-Inositol. alpha-D-Galactosyl-(1->3)-1D-myo-inositol + H2O <=> myo-Inositol + D-Galactose (R01194, EC 3.2.1.22). Catalysed by alpha-galactosidase: KIM372_01730.
Raffinose => Sucrose. Raffinose + H2O <=> D-Galactose + Sucrose (R01103, EC 3.2.1.22). Catalysed by alpha-galactosidase: KIM372_01730.
Sucrose => D-Glucose + D-Fructose. Sucrose + H2O <=> D-Fructose + D-Glucose (R00801, EC 3.2.1.20, 3.2.1.26). Catalysed by alpha-glucosidase: KIM372_01890, KIM372_08340; beta-fructofuranosidase: cscA (KIM372_12210).
Raffinose => Melibiose. Raffinose + H2O <=> Melibiose + D-Fructose (R02410, EC 3.2.1.26). Catalysed by beta-fructofuranosidase: cscA.
Melibiose => D-Galactose + D-Glucose. Melibiose + H2O <=> D-Galactose + D-Glucose (R01101, EC 3.2.1.22). Catalysed by alpha-galactosidase: KIM372_01730.
Stachyose => D-Galactose + Raffinose. Stachyose + H2O <=> Raffinose + D-Galactose (R03634, EC 3.2.1.22). Catalysed by alpha-galactosidase: KIM372_01730.
Stachyose => D-Gal alpha 1->6D-Gal alpha 1->6D-Glucose. Stachyose + H2O <=> D-Gal alpha 1->6D-Gal alpha 1->6D-Glucose + D-Fructose (R03635, EC 3.2.1.26). Catalysed by beta-fructofuranosidase: cscA.
D-Gal alpha 1->6D-Gal alpha 1->6D-Glucose => Melibiose + D-Galactose. D-Gal alpha 1->6D-Gal alpha 1->6D-Glucose + H2O <=> D-Galactose + Melibiose (R05549, EC 3.2.1.22). Catalysed by alpha-galactosidase: KIM372_01730.
D-Glucose 1-phosphate <=> UDP-glucose. UTP + D-Glucose 1-phosphate <=> Diphosphate + UDP-glucose (R00289, EC 2.7.7.9). Catalysed by UTP--glucose-1-phosphate uridylyltransferase: ugpA (KIM372_09280).
D-Glucose 1-phosphate <=> alpha-D-Glucose 6-phosphate (R00959, EC 5.4.2.2). Catalysed by phosphoglucomutase: pgm (KIM372_04040).
3-beta-D-Galactosyl-sn-glycerol <=> Glycerol + D-Galactose. 3-beta-D-Galactosyl-sn-glycerol + H2O <=> D-Galactose + Glycerol (R01104, EC 3.2.1.22). Catalysed by alpha-galactosidase: KIM372_01730.
Epimelibiose <=> D-Mannose + D-Galactose. Epimelibiose + H2O <=> D-Mannose + D-Galactose (R01329, EC 3.2.1.22). Catalysed by alpha-galactosidase: KIM372_01730.
Melibiitol <=> D-Sorbitol + D-Galactose. Melibiitol + H2O <=> D-Sorbitol + D-Galactose (R02926, EC 3.2.1.22). Catalysed by alpha-galactosidase: KIM372_01730.

This pathway is Galactose metabolism - Bombiscardovia nodaiensis.
KEGG pathway bnk00052
Class: Metabolism > Carbohydrate metabolism

## Modules complete in this genome
Galactose degradation, Leloir pathway, galactose => alpha-D-glucose-1P (M00632)
UDP-Gal biosynthesis, Gal => UDP-Gal (M00554)
UDP-Galf biosynthesis, UDP-Glc => UDP-Galf (M01004)
